One subsystem of AGORA2 Lactobacillus delbrueckii subsp delbrueckii DSM 20074, a genome-scale metabolic model of Lactobacillus delbrueckii subsp delbrueckii DSM 20074, version 2.01: 18 reactions and 10 genes.
Reactions are grouped by the subsystem they have in other AGORA2 strains.

reaction | equation | compartment | EC | gene rule | PMID
1,4-beta-D-Glucan glucohydrolase | cellobiose + Water => 2 D-glucose | cytoplasm | 3.2.1.21 | Lactobacillus_delbrueckii_subsp_delbrueckii_DSM_20074.RAST.CDS.1591 | -
beta-glucosidase (methyl-alpha-D-glucoside) | Water + alpha-Methyl-D-glucoside <=> D-glucose + methanol | cytoplasm | 3.2.1.21 | Lactobacillus_delbrueckii_subsp_delbrueckii_DSM_20074.RAST.CDS.1591 | -
beta-glucosidase | Water + beta-Methylglucoside <=> D-glucose + methanol | cytoplasm | 3.2.1.21 | Lactobacillus_delbrueckii_subsp_delbrueckii_DSM_20074.RAST.CDS.1591 | -
Maltose phosphorylase | Maltose + hydrogenphosphate <=> beta D-Glucose 1-phosphate + D-glucose | cytoplasm | 2.4.1.8 | (Lactobacillus_delbrueckii_subsp_delbrueckii_DSM_20074.RAST.CDS.1705 or Lactobacillus_delbrueckii_subsp_delbrueckii_DSM_20074.RAST.CDS.1707 or Lactobacillus_delbrueckii_subsp_delbrueckii_DSM_20074.RAST.CDS.1706) and (Lactobacillus_delbrueckii_subsp_delbrueckii_DSM_20074.RAST.CDS.1707 or Lactobacillus_delbrueckii_subsp_delbrueckii_DSM_20074.RAST.CDS.1706 or Lactobacillus_delbrueckii_subsp_delbrueckii_DSM_20074.RAST.CDS.1705) | -
alpha,alpha-Trehalose:orthophosphate beta-D-glucosyltransferase | hydrogenphosphate + Trehalose <=> beta D-Glucose 1-phosphate + D-glucose | cytoplasm | 2.4.1.64 | (Lactobacillus_delbrueckii_subsp_delbrueckii_DSM_20074.RAST.CDS.1705 or Lactobacillus_delbrueckii_subsp_delbrueckii_DSM_20074.RAST.CDS.1707 or Lactobacillus_delbrueckii_subsp_delbrueckii_DSM_20074.RAST.CDS.1706) and (Lactobacillus_delbrueckii_subsp_delbrueckii_DSM_20074.RAST.CDS.1707 or Lactobacillus_delbrueckii_subsp_delbrueckii_DSM_20074.RAST.CDS.1706 or Lactobacillus_delbrueckii_subsp_delbrueckii_DSM_20074.RAST.CDS.1705) | -
Maltodextrin glucosidase (dextrin) | Dextrin + 5 Water => 6 D-glucose | cytoplasm | 3.2.1.20 | Lactobacillus_delbrueckii_subsp_delbrueckii_DSM_20074.RAST.CDS.1703 | -
beta-fructofuranosidase | Water + Sucrose 6-phosphate => D-Fructose + D-Glucose 6-phosphate | cytoplasm | 3.2.1.26 | - | -
glycogen phosphorylase | Glycogen + hydrogenphosphate => D-Glucose 1-phosphate | cytoplasm | - | Lactobacillus_delbrueckii_subsp_delbrueckii_DSM_20074.RAST.CDS.1167 | -
Isomaltose 6-alpha-D-glucanohydrolase | Water + Isomaltose, Brachiose => 2 D-glucose | cytoplasm | 3.2.1.10 | Lactobacillus_delbrueckii_subsp_delbrueckii_DSM_20074.RAST.CDS.1703 | -
maltose-6-phosphate hydrolase | Water + Maltose 6-phosphate => D-Glucose 6-phosphate + D-glucose | cytoplasm | 3.2.1.122 | Lactobacillus_delbrueckii_subsp_delbrueckii_DSM_20074.RAST.CDS.1202 | -
Maltodextrin glucosidase (maltoheptaose) | Water + maltoheptaose => D-glucose + Maltohexaose | cytoplasm | 3.2.1.1 | Lactobacillus_delbrueckii_subsp_delbrueckii_DSM_20074.RAST.CDS.1703 | -
Maltodextrin glucosidase (maltohexaose) | Water + Maltohexaose => D-glucose + maltopentaose | cytoplasm | 3.2.1.1 | Lactobacillus_delbrueckii_subsp_delbrueckii_DSM_20074.RAST.CDS.1703 | -
Maltodextrin glucosidase (maltopentaose) | Water + maltopentaose => D-glucose + Maltotetraose | cytoplasm | 3.2.1.1 | Lactobacillus_delbrueckii_subsp_delbrueckii_DSM_20074.RAST.CDS.1703 | -
Maltodextrin glucosidase (maltotetraose) | Water + Maltotetraose => D-glucose + maltotriose | cytoplasm | 3.2.1.1 | Lactobacillus_delbrueckii_subsp_delbrueckii_DSM_20074.RAST.CDS.1703 | -
Maltodextrin Glucosidase (Maltotriose) | Water + maltotriose => D-glucose + Maltose | cytoplasm | 3.2.1.20 | Lactobacillus_delbrueckii_subsp_delbrueckii_DSM_20074.RAST.CDS.1703 | -
4-alpha-D-glucosyltransferase (dephosphorylating), irreversible | Maltose + 2 hydrogenphosphate => 2 D-Glucose 1-phosphate + Water | cytoplasm | 2.7.7.33 | - | -
Alpha-Glucosidase | Water + Maltose => 2 D-glucose | cytoplasm | 3.2.1.20 | Lactobacillus_delbrueckii_subsp_delbrueckii_DSM_20074.RAST.CDS.1703 or Lactobacillus_delbrueckii_subsp_delbrueckii_DSM_20074.RAST.CDS.1701 or Lactobacillus_delbrueckii_subsp_delbrueckii_DSM_20074.RAST.CDS.1713 | -
maltose O-acetyltransferase | Acetyl-CoA + Maltose <=> Acetyl-maltose + Coenzyme A | cytoplasm | 2.3.1.79 | Lactobacillus_delbrueckii_subsp_delbrueckii_DSM_20074.RAST.CDS.547 | -

Subsystem: Starch and sucrose metabolism